One subsystem of 16bestgem Fragilariopsis cylindrus, a genome-scale metabolic model of Fragilariopsis cylindrus: 8 reactions and 29 genes.

- (S)-3-amino-2-methylpropanoate + 2-oxoglutarate ⇌ L-glutamate + (S)-methylmalonate-semialdehyde in the cytosol. L-3-Amino-isobutanoate:2-oxoglutarate aminotransferase, encoded by FRACYDRAFT_275149.
- NAD+ + H2O + (S)-methylmalonate-semialdehyde + CoA → propanoyl-CoA + hydrogencarbonate + NADH + H+ in the cytosol. methylmalonate-semialdehyde dehydrogenase, encoded by (FRACYDRAFT_291598) or (FRACYDRAFT_140283) or (FRACYDRAFT_271941).
- L-valine + 2-oxoglutarate ⇌ L-glutamate + 3-methyl-2-oxobutanoate in the cytosol. branched-chain amino acid aminotransferase II, encoded by (FRACYDRAFT_247568) or (FRACYDRAFT_275677) or (FRACYDRAFT_246460) or (FRACYDRAFT_259813).
- 3-methyl-2-oxobutanoate + CoA + NAD+ → isobutanoyl-CoA + CO2 + NADH in the cytosol. putative 2-oxoisovalerate dehydrogenase subunit alpha, encoded by (FRACYDRAFT_208648) or (FRACYDRAFT_178096) or (FRACYDRAFT_186364).
- isobutanoyl-CoA + an oxidized electron-transfer flavoprotein + H+ → methylacrylyl-CoA + a reduced electron-transfer flavoprotein in the cytosol. isobutyryl-CoA dehydrogenase, encoded by FRACYDRAFT_187779.
- (S)-3-hydroxy-isobutanoyl-CoA ⇌ methylacrylyl-CoA + H2O in the cytosol. methylacrylyl-CoA hydratase, encoded by (FRACYDRAFT_219878) or (FRACYDRAFT_158338) or (FRACYDRAFT_193150) or (FRACYDRAFT_224685) or (FRACYDRAFT_273959) or (FRACYDRAFT_261534) or (FRACYDRAFT_244956) or (FRACYDRAFT_158729) or (FRACYDRAFT_235018).
- (S)-3-hydroxy-isobutanoyl-CoA + H2O → (S)-3-hydroxy-isobutanoate + H+ + CoA in the cytosol. 3-hydroxy-2-methylpropanoyl-CoA hydrolase, encoded by (FRACYDRAFT_223467) or (FRACYDRAFT_202663) or (FRACYDRAFT_224685) or (FRACYDRAFT_180456) or (FRACYDRAFT_207194) or (FRACYDRAFT_183437).
- (S)-3-hydroxy-isobutanoate + NAD+ → H+ + NADH + (S)-methylmalonate-semialdehyde in the cytosol. 3-HYDROXYISOBUTYRATE-DEHYDROGENASE-RXN, encoded by (FRACYDRAFT_180727) or (FRACYDRAFT_195174) or (FRACYDRAFT_264261).

Genes: FRACYDRAFT_208648, FRACYDRAFT_178096, FRACYDRAFT_186364, FRACYDRAFT_275149, FRACYDRAFT_180727, FRACYDRAFT_195174, FRACYDRAFT_264261, FRACYDRAFT_223467, FRACYDRAFT_202663, FRACYDRAFT_224685, FRACYDRAFT_180456, FRACYDRAFT_207194, FRACYDRAFT_183437, FRACYDRAFT_247568, FRACYDRAFT_275677, FRACYDRAFT_246460, FRACYDRAFT_259813, FRACYDRAFT_187779, FRACYDRAFT_219878, FRACYDRAFT_158338, FRACYDRAFT_193150, FRACYDRAFT_273959, FRACYDRAFT_261534, FRACYDRAFT_244956, FRACYDRAFT_158729, FRACYDRAFT_235018, FRACYDRAFT_291598, FRACYDRAFT_140283, FRACYDRAFT_271941

Subsystem: L-valine degradation I